A KEGG organism pathway
Organism: Rodentibacter haemolyticus (Prokaryotes > Bacteria > other Gammaproteobacteria > Rodentibacter)
Genes are placed on KEGG's reference pathway by orthology. The organism may not use every step.

## Reaction sequence 1 (genes listed for only part of it)
Step 1: Nitrate <=> Nitrite. Nitrite + Acceptor + H2O <=> Nitrate + Reduced acceptor (R00798, EC 1.7.99.-). Catalysed by nitrate reductase (cytochrome): napA (IHV77_05190); nitrate reductase (cytochrome), electron transfer subunit: IHV77_05175.
  Alternative to step 1: Nitrate => Nitrite. 2 Ferrocytochrome + Nitrate <=> 2 Ferricytochrome + Nitrite + H2O (R03071, EC 1.9.6.1). Catalysed by nitrate reductase (cytochrome): napA.
Step 2: Nitrite => Nitric oxide. Nitric oxide + H2O + Ferricytochrome c <=> Nitrite + Ferrocytochrome c + H+ (R00783, EC 1.7.2.1). Catalysed by nitrite reductase (NO-forming): nirK (IHV77_01405). Alternatively: Nitric oxide + H2O + Oxidized azurin <=> Nitrite + Reduced azurin + H+ (R00785, EC 1.7.2.1). Catalysed by nitrite reductase (NO-forming): nirK.
Step 3: Nitric oxide => Nitrous oxide. Reaction R00294. No gene is listed for this step.
Step 4: Nitrous oxide => Nitrogen. Reaction R02804. No gene is listed for this step.

## Further reactions
  Nitrite => Ammonia. Ammonia + 2 H2O + 6 Ferricytochrome c <=> Nitrite + 6 Ferrocytochrome c + 6 H+ (R05712, EC 1.7.2.2). Catalysed by nitrite reductase (cytochrome c-552): nrfA (IHV77_04175).
  Carbamoyl phosphate => Carbamate. ATP + Carbamate <=> ADP + Carbamoyl phosphate (R01395, EC 2.7.2.2). Catalysed by carbamate kinase: arcC (IHV77_03300).
  Ammonia => L-Glutamine. ATP + L-Glutamate + Ammonia <=> ADP + Orthophosphate + L-Glutamine (R00253, EC 6.3.1.2). Catalysed by glutamine synthetase: glnA (IHV77_03435).
  L-Glutamate <=> Ammonia. L-Glutamate + NADP+ + H2O <=> 2-Oxoglutarate + Ammonia + NADPH + H+ (R00248, EC 1.4.1.4). Catalysed by glutamate dehydrogenase (NADP+): gdhA (IHV77_04830).
  CO2 => HCO3-. HCO3- + H+ <=> CO2 + H2O (R10092, EC 4.2.1.1). Catalysed by carbonic anhydrase: can (IHV77_11500).

## Compounds on the reference map, across all species
Oxygen; CO2; Ammonia; L-Glutamate; Formate; L-Glutamine; Nitrite; Carbamoyl phosphate; Hydroxylamine; Nitrate; HCO3-; Formamide; Nitric oxide; Nitrogen; Nitrile; Nitrous oxide; Cyanate; Carbamate; Hydrazine; Nitroalkane

This pathway is Nitrogen metabolism - Rodentibacter haemolyticus.
KEGG pathway rhae00910
Class: Metabolism > Energy metabolism

The biological process of the nitrogen cycle is a complex interplay among different microorganisms catalyzing different reactions, where nitrogen is found in various oxidation states ranging from +5 in nitrate to -3 in ammonia. The core nitrogen cycle involves four reduction pathways and two oxidation pathways. Nitrogen fixation is the process of reducing atmospheric molecular nitrogen to ammonia, a biologically useful reduced form incorporated into amino acids and other vital compounds. The ability of fixing atmospheric nitrogen by the nitrogenase enzyme complex is present in restricted prokaryotes (diazotrophs). The other reduction pathways are assimilatory nitrate reduction and dissimilatory nitrate reduction both for conversion to ammonia, and denitrification. Denitrification is a respiration in which nitrate or nitrite is reduced as a terminal electron acceptor under low oxygen or anoxic conditions, producing gaseous nitrogen compounds (N2, NO and N2O) to the atmosphere. The two oxidation pathways are nitrification and anaerobic ammonium oxidation (anammox). Nitrification is the oxidation of ammonia (NH3) with oxygen into nitrite followed by the oxidation of nitrite into nitrate. The first step is performed by ammonia-oxidizing microorganisms (e.g., Nitrosomonas and Nitrosococcus) and the second step by nitrite-oxidizing microorganisms (e.g., Nitrobacter). Anammox is a biochemical process of oxidizing ammonium (NH4+) into dinitrogen gas (N2) using nitrite as an electron acceptor. It occurs in the anammoxosome, a membrane bound compartment inside the cytoplasm, of anammox bacteria (e.g., Planctomycetes).

## Related pathways
  Arginine biosynthesis; Alanine, aspartate and glutamate metabolism; Cyanoamino acid metabolism; Glyoxylate and dicarboxylate metabolism; Methane metabolism; Other carbon fixation pathways
